One subsystem of AGORA2 Gracilibacillus timonensis CSUR P2481, a genome-scale metabolic model of Gracilibacillus timonensis CSUR P2481, version 2.01: 20 reactions and 9 genes.
Reactions are grouped by the subsystem they have in other AGORA2 strains.

reaction | equation | compartment | EC | gene rule | PMID
S-adenosylmethione:2-demthylmenaquinone methyltransferase (menaquinone 8) | 2-Demethylmenaquinone 8 + S-Adenosyl-L-methionine => S-Adenosyl-L-homocysteine + H+ + Menaquinone 8 | cytoplasm | - | BN6556_RS09005 | -
2-heptaprenyl-1,4-naphthoquinone methyltransferase (EC 2.1.1.163) | S-Adenosyl-L-methionine + Demethylphylloquinone <=> S-Adenosyl-L-homocysteine + H+ + phylloquinone | cytoplasm | 2.1.1.- | BN6556_RS09005 or BN6556_RS09005 | -
Chorismate pyruvate lyase | chorismate => 4-hydroxybenzoate + Pyruvate | cytoplasm | 4.1.3.40 | - | -
Hydroxybenzoate octaprenyltransferase | 4-hydroxybenzoate + all-trans-Octaprenyl diphosphate => 3-Octaprenyl-4-hydroxybenzoate + Diphosphate | cytoplasm | 2.5.1.39 | - | -
Octaprenyl-hydroxybenzoate decarboxylase | 3-Octaprenyl-4-hydroxybenzoate + H+ => 2-Octaprenylphenol + CO2 | cytoplasm | 4.1.1.- | - | -
2-Octaprenylphenol hydroxylase (anaerobic) | 2-Octaprenylphenol + 2 ATP + 3 H2O + NAD+ => 2-Octaprenyl-6-hydroxyphenol + 2 ADP + 3 H+ + NADH + 2 phosphate | cytoplasm | - | - | -
2-octaprenyl-6-hydroxyphenol methylase | 2-Octaprenyl-6-hydroxyphenol + S-Adenosyl-L-methionine => 2-Octaprenyl-6-methoxyphenol + S-Adenosyl-L-homocysteine + H+ | cytoplasm | 2.1.1.222, 2.1.1.64 | - | -
2-octaprenyl-6-methoxyphenol hydroxylase (anaerobic) | 2-Octaprenyl-6-methoxyphenol + 2 ATP + 3 H2O + NAD+ => 2-Octaprenyl-6-methoxy-1,4-benzoquinol + 2 ADP + 3 H+ + NADH + 2 phosphate | cytoplasm | 1.14.13.- | - | -
2-Octaprenyl-6-methoxy-benzoquinol methylase | 2-Octaprenyl-6-methoxy-1,4-benzoquinol + S-Adenosyl-L-methionine => 2-Octaprenyl-3-methyl-6-methoxy- 1,4-benzoquinol + S-Adenosyl-L-homocysteine + H+ | cytoplasm | 2.1.1.201 | - | -
2-Octaprenyl-3-methyl-6-methoxy-1,4-benzoquinol hydroxylase (anaerobic) | 2-Octaprenyl-3-methyl-6-methoxy- 1,4-benzoquinol + 2 ATP + 3 H2O + NAD+ => 2-Octaprenyl-3-methyl-5-hydroxy-6-methoxy-1,4-benzoquinol + 2 ADP + 3 H+ + NADH + 2 phosphate | cytoplasm | 1.14.13.- | - | -
3-Dimethylubiquinonol 3-methyltransferase | 2-Octaprenyl-3-methyl-5-hydroxy-6-methoxy-1,4-benzoquinol + S-Adenosyl-L-methionine => S-Adenosyl-L-homocysteine + H+ + Ubiquinol-8 | cytoplasm | 2.1.1.64 | - | -
isochorismate synthase | chorismate <=> Isochorismate | cytoplasm | 5.4.99.6 | BN6556_RS14080 or BN6556_RS14080 | -
2-succinyl-5-enolpyruvyl-6-hydroxy-3-cyclohexene-1-carboxylic-acid synthase | 2-Oxoglutarate + H+ + Isochorismate => 2-Succinyl-5-enolpyruvyl-6-hydroxy-3-cyclohexene-1-carboxylate + CO2 | cytoplasm | 2.2.1.9 | BN6556_RS14085 | -
2-succinyl-6-hydroxy-2,4-cyclohexadiene-1-carboxylate synthase | 2-Succinyl-5-enolpyruvyl-6-hydroxy-3-cyclohexene-1-carboxylate => 2-Succinyl-6-hydroxy-2,4-cyclohexadiene-1-carboxylate + Pyruvate | cytoplasm | 4.2.99.20 | BN6556_RS14090 | -
O-succinylbenzoate-CoA synthase | 2-Succinyl-6-hydroxy-2,4-cyclohexadiene-1-carboxylate => H2O + o-Succinylbenzoate | cytoplasm | 4.2.1.- | BN6556_RS05535 | -
o-succinylbenzoate-CoA ligase | ATP + CoA + o-Succinylbenzoate => AMP + Diphosphate + O-Succinylbenzoyl-CoA | cytoplasm | 6.2.1.26 | BN6556_RS14100 | -
1,4-dihydroxy-2-naphthoyl-CoA synthase | H+ + O-Succinylbenzoyl-CoA => 1,4-Dihydroxy-2-naphthoyl-CoA + H2O | cytoplasm | - | BN6556_RS14095 | -
naphthoate synthase | O-Succinylbenzoyl-CoA => CoA + 1,4-Dihydroxy-2-naphthoate | cytoplasm | 4.1.3.36 | BN6556_RS14095 | -
1,4-dihydroxy-2-naphthoate octaprenyltransferase | 1,4-Dihydroxy-2-naphthoate + H+ + all-trans-Octaprenyl diphosphate => 2-Demethylmenaquinol 8 + CO2 + Diphosphate | cytoplasm | 2.5.1.74 | BN6556_RS14075 | -
S-adenosylmethione:2-demthylmenaquinole methyltransferase (menaquinone 8) | 2-Demethylmenaquinol 8 + S-Adenosyl-L-methionine => S-Adenosyl-L-homocysteine + H+ + Menaquinol 8 | cytoplasm | 2.1.1.163 | BN6556_RS09005 or BN6556_RS15765 | -

Genes: BN6556_RS09005, BN6556_RS15765, BN6556_RS14075, BN6556_RS14095, BN6556_RS14080, BN6556_RS14085, BN6556_RS14090, BN6556_RS14100, BN6556_RS05535

Subsystem: Ubiquinone and other terpenoid-quinone biosynthesis